Organism: Musa acuminata
Source: MapMan bin assignment (PLAZA 5.0)

Genes assigned to this bin (3):
- Ma05_g21350
- Ma08_g14170
- Ma11_g01040

MapMan bin: Protein homeostasis > ubiquitin-proteasome system > 26S proteasome > 19S regulatory particle > non-ATPase components > regulatory component RPN3
Identifier: 19.2.5.2.2.3
Parent bin: Protein homeostasis > ubiquitin-proteasome system > 26S proteasome > 19S regulatory particle > non-ATPase components
